EMBL GEMs Draconibacterium orientale FH5: Xylan Metabolism
Organism: Draconibacterium orientale FH5
6 reactions and 4 genes.
The model file names no subsystems; reactions are grouped by the subsystem or pathway that their identifiers have in BiGG, VMH, KEGG or MetaCyc, so a group may be only a fragment of its pathway.

- H2O + Xylan (4 backbone units, 1 glcur side chain) ⇌ D-Glucuronate + Xylotetraose in the cytosol. Alpha-glucuronidase, de-branching xylan, encoded by BMW53_RS09410.
- 3 H2O + Xylotetraose ⇌ 4 D-Xylose in the cytosol. Exo-xylosidase, encoded by BMW53_RS07395 or BMW53_RS04515.
- 2 H2O + Xylotriose ⇌ 3 D-Xylose in the cytosol. Exo-xylosidase, encoded by BMW53_RS07395 or BMW53_RS04515.
- H2O + Xylobiose ⇌ 2 D-Xylose in the cytosol. Exo-xylosidase, encoded by BMW53_RS07395 or BMW53_RS04515.
- H2O + Xylan (12 backbone units, 3 glcur side chain) → Xylan (4 backbone units, 1 glcur side chain) + Xylan (8 backbone units, 2 glcur side chain) in the extracellular space. Xylanase (endo-acting) (extracellular), encoded by BMW53_RS09495.
- H2O + Xylan (8 backbone units, 2 glcur side chain) → 2 Xylan (4 backbone units, 1 glcur side chain) in the extracellular space. Xylanase (endo-acting) (extracellular), encoded by BMW53_RS09495.